Urea degradation in Thalassospira profundimaris

Class: Nitrogen metabolism. Proteins placed by automatic annotation (unreviewed entries).

Sub-pathway: CO(2) and NH(3) from urea (urease route)
Step 1 of 1: urease (EC 3.5.1.5). Genes: ureB (TH30_03775, A0A367VQJ0), ureA (TH30_03770, A0A367X6X8), ureC (TH30_03780, A0A367X8J1), ureC (TH25_03010, A0A367XKV0), ureB (TH25_03005, A0A367XKV4), ureA (TH25_03000, A0A367XNG2)
  urea + 2 H2O + H(+) = hydrogencarbonate + 2 NH4(+) [RHEA:20557]
